DTMP biosynthesis via salvage pathway in Arminella tubonensis

Class: Pyrimidine metabolism. Proteins placed by automatic annotation (unreviewed entries).

Sub-pathway: dTMP from thymine
Step 1 of 2: thymidine phosphorylase (EC 2.4.2.4); pyrimidine-nucleoside phosphorylase (EC 2.4.2.2). Genes: deoA (CPY51_04965, A0A2W4ERK3)
  thymidine + phosphate = 2-deoxy-alpha-D-ribose 1-phosphate + thymine [RHEA:16037]
